Chromatin organisation > chromatin structure > DNA bridging > linker histone (H1)
Tarenaya hassleriana, MapMan bin assignment (PLAZA 5.0)

Identifier: 12.1.2.1
Parent bin: Chromatin organisation > chromatin structure > DNA bridging

Genes assigned to this bin (5):
THA.LOC104800806, THA.LOC104819761, THA.LOC104805824, THA.LOC104807487, THA.LOC104815834
